XMP biosynthesis via salvage pathway in Bradyrhizobium erythrophlei

Class: Purine metabolism. Proteins placed by automatic annotation (unreviewed entries).

Sub-pathway: XMP from xanthine
Step 1 of 1: xanthine phosphoribosyltransferase (EC 2.4.2.22); hypoxanthine phosphoribosyltransferase (EC 2.4.2.8). Genes: gpt (SAMN05444170_5519, A0A1M7UKH5)
  XMP + diphosphate = xanthine + 5-phospho-alpha-D-ribose 1-diphosphate [RHEA:10800]
  GMP + diphosphate = guanine + 5-phospho-alpha-D-ribose 1-diphosphate [RHEA:25424]
  IMP + diphosphate = hypoxanthine + 5-phospho-alpha-D-ribose 1-diphosphate [RHEA:17973]
